Organism: Dorea formicigenerans. Proteins placed by automatic annotation (unreviewed entries).

Sub-pathway: 2-amino-4-hydroxy-6-hydroxymethyl-7,8-dihydropteridine diphosphate from 7,8-dihydroneopterin triphosphate
Step 4 of 4: 2-amino-4-hydroxy-6-hydroxymethyldihydropteridine diphosphokinase (EC 2.7.6.3); dihydroneopterin aldolase (EC 4.1.2.25). Genes: folK (DXB12_11055, A0A3E5GRY7)
  6-hydroxymethyl-7,8-dihydropterin + ATP = (7,8-dihydropterin-6-yl)methyl diphosphate + AMP + H(+) [RHEA:11412]
  7,8-dihydroneopterin = 6-hydroxymethyl-7,8-dihydropterin + glycolaldehyde [RHEA:10540]

Sub-pathway: 7,8-dihydrofolate from 2-amino-4-hydroxy-6-hydroxymethyl-7,8-dihydropteridine diphosphate and 4-aminobenzoate
Step 1 of 2: dihydropteroate synthase (EC 2.5.1.15). Genes: folP (DXB12_11050, A0A3E5EYC0)
  (7,8-dihydropterin-6-yl)methyl diphosphate + 4-aminobenzoate = 7,8-dihydropteroate + diphosphate [RHEA:19949]

Sub-pathway: 5,6,7,8-tetrahydrofolate from 7,8-dihydrofolate
Step 1 of 1: dihydrofolate reductase (EC 1.5.1.3). Genes: dfrF (DXB12_10745, A0A3E4LZC9), DXB12_05455 (A0A3E4MM41)
  (6S)-5,6,7,8-tetrahydrofolate + NADP(+) = 7,8-dihydrofolate + NADPH + H(+) [RHEA:15009]

Pathway: tetrahydrofolate biosynthesis (cofactor biosynthesis) in Dorea formicigenerans.
